# Tryptophan metabolism - Nestor notabilis (Kea)
KEGG pathway nnt00380
Organism: Nestor notabilis (Kea) (Eukaryotes > Animals > Birds > Psittaciformes)
Genes are placed on KEGG's reference pathway by orthology. The organism may not use every step.
Class: Metabolism > Amino acid metabolism

Tryptophan metabolism, tryptophan => kynurenine => 2-aminomuconate (module M00038, complete in this genome)
1) L-Tryptophan => L-Formylkynurenine. L-Tryptophan + Oxygen <=> L-Formylkynurenine (R00678, EC 1.13.11.11, 1.13.11.52). Catalysed by tryptophan 2,3-dioxygenase: TDO2 (104399017); indoleamine 2,3-dioxygenase: IDO2 (104405069).
2) L-Formylkynurenine => L-Kynurenine. L-Formylkynurenine + H2O <=> Formate + L-Kynurenine (R01959, EC 3.5.1.9). Catalysed by arylformamidase: AFMID (104400103).
3) L-Kynurenine => 3-Hydroxy-L-kynurenine. L-Kynurenine + Oxygen + NADPH + H+ <=> 3-Hydroxy-L-kynurenine + NADP+ + H2O (R01960, EC 1.14.13.9). Catalysed by kynurenine 3-monooxygenase: KMO (104405560).
4) 3-Hydroxy-L-kynurenine => 3-Hydroxyanthranilate. 3-Hydroxy-L-kynurenine + H2O <=> 3-Hydroxyanthranilate + L-Alanine (R02668, EC 3.7.1.3). Catalysed by kynureninase: KYNU (104408799).
5) 3-Hydroxyanthranilate => 2-Amino-3-carboxymuconate semialdehyde. 3-Hydroxyanthranilate + Oxygen <=> 2-Amino-3-carboxymuconate semialdehyde (R02665, EC 1.13.11.6). Catalysed by 3-hydroxyanthranilate 3,4-dioxygenase: HAAO (104403044).
6) 2-Amino-3-carboxymuconate semialdehyde => 2-Aminomuconate semialdehyde. 2-Amino-3-carboxymuconate semialdehyde <=> 2-Aminomuconate semialdehyde + CO2 (R04323, EC 4.1.1.45). Catalysed by aminocarboxymuconate-semialdehyde decarboxylase: ACMSD (104411683).
7) 2-Aminomuconate semialdehyde => 2-Aminomuconate. 2-Aminomuconate semialdehyde + NAD+ + H2O <=> 2-Aminomuconate + H+ + NADH (R03889, EC 1.2.1.32). Catalysed by aminomuconate-semialdehyde dehydrogenase: ALDH8A1 (104413683).

Melatonin biosynthesis, animals, tryptophan => serotonin => melatonin (module M00037, partly present)
1) L-Tryptophan => 5-Hydroxy-L-tryptophan. Tetrahydrobiopterin + L-Tryptophan + Oxygen <=> 5-Hydroxy-L-tryptophan + Dihydrobiopterin + H2O (R01814, EC 1.14.16.4). Catalysed by tryptophan 5-monooxygenase: TPH1 (104399707), TPH2 (104403148).
2) 5-Hydroxy-L-tryptophan => Serotonin. 5-Hydroxy-L-tryptophan <=> Serotonin + CO2 (R02701, EC 4.1.1.28). Catalysed by aromatic-L-amino-acid/L-tryptophan decarboxylase: DDC (104413011).
3) Serotonin => N-Acetylserotonin. Reaction R02911. No gene is listed for this step.
4) N-Acetylserotonin => Melatonin. S-Adenosyl-L-methionine + N-Acetylserotonin <=> S-Adenosyl-L-homocysteine + Melatonin (R03130, EC 2.1.1.4). Catalysed by acetylserotonin O-methyltransferase: ASMT (104399038).

Further reactions
* L-Tryptophan => Tryptamine. L-Tryptophan <=> Tryptamine + CO2 (R00685, EC 4.1.1.105, 4.1.1.28). Catalysed by aromatic-L-amino-acid/L-tryptophan decarboxylase: DDC.
* 3-Hydroxyanthranilate => Cinnavalininate. 2 3-Hydroxyanthranilate + 4 Oxygen <=> Cinnavalininate + 2 Superoxide + 2 Hydrogen peroxide + 2 H+ (R02670, EC 1.11.1.6). Catalysed by catalase: CAT (104400126).
* Indole-3-acetaldehyde => Indole-3-acetate. Indole-3-acetaldehyde + NAD+ + H2O <=> Indole-3-acetate + NADH + H+ (R02678, EC 1.2.1.3). Catalysed by aldehyde dehydrogenase (NAD+): ALDH3A2 (104404334), ALDH2 (104412243); aldehyde dehydrogenase family 9 member A1: ALDH9A1 (104402409); aldehyde dehydrogenase family 7 member A1: ALDH7A1 (104404083).
* L-Tryptophan => Indolepyruvate. L-Tryptophan + H2O + Oxygen <=> Indolepyruvate + Ammonia + Hydrogen peroxide (R00677, EC 1.4.3.2). Catalysed by L-amino-acid oxidase: IL4I1 (104410174).
* L-Formylkynurenine => Formylanthranilate. L-Formylkynurenine + H2O <=> Formylanthranilate + L-Alanine (R03936, EC 3.7.1.3). Catalysed by kynureninase: KYNU.
* Formylanthranilate => Anthranilate. Formylanthranilate + H2O <=> Formate + Anthranilate (R00988, EC 3.5.1.9). Catalysed by arylformamidase: AFMID.
* L-Kynurenine => Anthranilate. L-Kynurenine + H2O <=> Anthranilate + L-Alanine (R00987, EC 3.7.1.3). Catalysed by kynureninase: KYNU.
* L-Kynurenine => 4-(2-Aminophenyl)-2,4-dioxobutanoate. L-Kynurenine + 2-Oxoglutarate <=> 4-(2-Aminophenyl)-2,4-dioxobutanoate + L-Glutamate (R01956, EC 2.6.1.7). Catalysed by kynurenine---oxoglutarate transaminase / cysteine-S-conjugate beta-lyase / glutamine---phenylpyruvate transaminase: KYAT3 (104411639), KYAT1 (104413452); kynurenine/2-aminoadipate aminotransferase: AADAT (104409229).
* 3-Hydroxy-L-kynurenine => 4-(2-Amino-3-hydroxyphenyl)-2,4-dioxobutanoate. 3-Hydroxy-L-kynurenine + 2-Oxoglutarate <=> 4-(2-Amino-3-hydroxyphenyl)-2,4-dioxobutanoate + L-Glutamate (R04171, EC 2.6.1.7). Catalysed by kynurenine---oxoglutarate transaminase / cysteine-S-conjugate beta-lyase / glutamine---phenylpyruvate transaminase: KYAT3, KYAT1; kynurenine/2-aminoadipate aminotransferase: AADAT.
* 3-Hydroxykynurenamine => 4,8-Dihydroxyquinoline. 3-Hydroxykynurenamine + Oxygen <=> 4,8-Dihydroxyquinoline + Ammonia + Hydrogen peroxide (R04907, EC 1.4.3.4). Catalysed by monoamine oxidase: 104409996, 104410004.
* 2-Oxoadipate => Glutaryl-CoA. 2-Oxoadipate + CoA + NAD+ <=> Glutaryl-CoA + CO2 + NADH + H+ (R01933, EC 1.2.1.-). Catalysed by dihydrolipoyl dehydrogenase: 104399046; 2-oxoglutarate dehydrogenase E2 component (dihydrolipoamide succinyltransferase): DLST (104407599); 2-oxoadipate dehydrogenase E1 component: DHTKD1 (104399629).
* Crotonoyl-CoA => (S)-3-Hydroxybutanoyl-CoA. (S)-3-Hydroxybutanoyl-CoA <=> Crotonoyl-CoA + H2O (R03026, EC 4.2.1.17). Catalysed by enoyl-CoA hydratase: ECHS1 (104413222); enoyl-CoA hydratase / 3-hydroxyacyl-CoA dehydrogenase / 3,2-trans-enoyl-CoA isomerase: EHHADH (104409816); enoyl-CoA hydratase / long-chain 3-hydroxyacyl-CoA dehydrogenase: HADHA (104406262).
* (S)-3-Hydroxybutanoyl-CoA => Acetoacetyl-CoA. (S)-3-Hydroxybutanoyl-CoA + NAD+ <=> Acetoacetyl-CoA + NADH + H+ (R01975, EC 1.1.1.35). Catalysed by 3-hydroxyacyl-CoA dehydrogenase: HADH (104399571); enoyl-CoA hydratase / 3-hydroxyacyl-CoA dehydrogenase / 3,2-trans-enoyl-CoA isomerase: EHHADH.
* Acetoacetyl-CoA => Acetyl-CoA. 2 Acetyl-CoA <=> CoA + Acetoacetyl-CoA (R00238, EC 2.3.1.9). Catalysed by acetyl-CoA C-acetyltransferase: ACAT2 (104399748), ACAT1 (104405501).
* 5-Hydroxy-L-tryptophan => 5-Hydroxy-N-formylkynurenine. 5-Hydroxy-L-tryptophan + Oxygen <=> 5-Hydroxy-N-formylkynurenine (R02702, EC 1.13.11.52). Catalysed by indoleamine 2,3-dioxygenase: IDO2.
* 5-Hydroxy-N-formylkynurenine => 5-Hydroxykynurenine. 5-Hydroxy-N-formylkynurenine + H2O <=> 5-Hydroxykynurenine + Formate (R04911, EC 3.5.1.9). Catalysed by arylformamidase: AFMID.
* 5-Hydroxykynurenine => 5-Hydroxykynurenamine. 5-Hydroxykynurenamine + CO2 <=> 5-Hydroxykynurenine (R04909, EC 4.1.1.28). Catalysed by aromatic-L-amino-acid/L-tryptophan decarboxylase: DDC.
* 5-Hydroxykynurenamine => 4,6-Dihydroxyquinoline. 5-Hydroxykynurenamine + H2O + Oxygen <=> 4,6-Dihydroxyquinoline + Ammonia + Hydrogen peroxide + H2O (R04908, EC 1.4.3.4). Catalysed by monoamine oxidase: 104409996, 104410004.
* Serotonin => 5-Hydroxyindoleacetaldehyde. Serotonin + H2O + Oxygen <=> 5-Hydroxyindoleacetaldehyde + Ammonia + Hydrogen peroxide (R02908, EC 1.4.3.4). Catalysed by monoamine oxidase: 104409996, 104410004.
* 5-Hydroxyindoleacetaldehyde => 5-Hydroxyindoleacetate. 5-Hydroxyindoleacetaldehyde + NAD+ + H2O <=> 5-Hydroxyindoleacetate + H+ + NADH (R04903, EC 1.2.1.3). Catalysed by aldehyde dehydrogenase (NAD+): ALDH3A2, ALDH2; aldehyde dehydrogenase family 9 member A1: ALDH9A1; aldehyde dehydrogenase family 7 member A1: ALDH7A1.
* 5-Hydroxyindoleacetate => 5-Methoxyindoleacetate. S-Adenosyl-L-methionine + 5-Hydroxyindoleacetate <=> S-Adenosyl-L-homocysteine + 5-Methoxyindoleacetate (R04905, EC 2.1.1.4). Catalysed by acetylserotonin O-methyltransferase: ASMT.
* 5-Hydroxyindoleacetaldehyde => 5-Hydroxyindoleacetate. 5-Hydroxyindoleacetaldehyde + Oxygen + H2O <=> 5-Hydroxyindoleacetate + Hydrogen peroxide (R04904, EC 1.2.3.1). Catalysed by aldehyde oxidase: 104399881.
* Serotonin => Formyl-5-hydroxykynurenamine. Serotonin + Oxygen <=> Formyl-5-hydroxykynurenamine (R02909, EC 1.13.11.52). Catalysed by indoleamine 2,3-dioxygenase: IDO2.
* Melatonin => Formyl-N-acetyl-5-methoxykynurenamine. Melatonin + Oxygen <=> Formyl-N-acetyl-5-methoxykynurenamine (R03628, EC 1.13.11.52). Catalysed by indoleamine 2,3-dioxygenase: IDO2.
* Tryptamine => Indole-3-acetaldehyde. Tryptamine + H2O + Oxygen <=> Indole-3-acetaldehyde + Ammonia + Hydrogen peroxide (R02173, EC 1.4.3.4). Catalysed by monoamine oxidase: 104409996, 104410004.

Modules complete in this genome
* Tryptophan metabolism, tryptophan => kynurenine => 2-aminomuconate (M00038)
